Organism: Thiomicrorhabdus xiamenensis. Proteins placed by automatic annotation (unreviewed entries).

Sub-pathway: CDP-diacylglycerol from sn-glycerol 3-phosphate
Step 3 of 3: phosphatidate cytidylyltransferase (EC 2.7.7.41). Genes: HQN79_06480 (A0A7D4P4X9)
  a 1,2-diacyl-sn-glycero-3-phosphate + CTP + H(+) = a CDP-1,2-diacyl-sn-glycerol + diphosphate [RHEA:16229]

Pathway: CDP-diacylglycerol biosynthesis (phospholipid metabolism) in Thiomicrorhabdus xiamenensis.
